Tetrahydrofolate biosynthesis in Tannerella sp. oral taxon BU063 isolate Cell 6/7/9

Class: Cofactor biosynthesis. Proteins placed by automatic annotation (unreviewed entries).

Sub-pathway: 2-amino-4-hydroxy-6-hydroxymethyl-7,8-dihydropteridine diphosphate from 7,8-dihydroneopterin triphosphate
Step 3 of 4: dihydroneopterin aldolase (EC 4.1.2.25). Genes: T231_06015 (W2CUP6)
  7,8-dihydroneopterin = 6-hydroxymethyl-7,8-dihydropterin + glycolaldehyde [RHEA:10540]

Sub-pathway: 5,6,7,8-tetrahydrofolate from 7,8-dihydrofolate
Step 1 of 1: dihydrofolate reductase (EC 1.5.1.3). Genes: T231_08200 (W2CRF7)
  (6S)-5,6,7,8-tetrahydrofolate + NADP(+) = 7,8-dihydrofolate + NADPH + H(+) [RHEA:15009]

Not placed at a step:
Other members. Genes: T231_13225 (W2CM92), T231_08210 (W2CRJ0), T231_08220 (W2CRY3)
